Cellular respiration > glycolysis > methylglyoxal degradation > glutathione-independent glyoxalase (GLY-III)
Amborella trichopoda, MapMan bin assignment (PLAZA 5.0)

Identifier: 2.1.2.3
Parent bin: Cellular respiration > glycolysis > methylglyoxal degradation

Genes assigned to this bin (1):
- ATR0618G319
